MapMan bin: DNA damage response > DNA damage sensing and signalling > DNA damage response regulator (SOG1)
Species: Trochodendron aralioides
Database: MapMan bin assignment (PLAZA 5.0)
Identifier: 14.1.2
Parent bin: DNA damage response > DNA damage sensing and signalling

Genes assigned to this bin (5):
TAR374G1466 TAR371G0746 TAR629G0185 TAR371G1112 TAR622G0092
